Two-component system - Athalassotoga saccharophila
KEGG pathway asac02020
Organism: Athalassotoga saccharophila (Prokaryotes > Bacteria > Thermotogota > Athalassotoga)
Derived from the reference map by orthology, which does not show that the pathway is active here.
Class: Environmental Information Processing > Signal transduction

Two-component signal transduction systems enable bacteria to sense, respond, and adapt to changes in their environment or in their intracellular state. Each two-component system consists of a sensor protein-histidine kinase (HK) and a response regulator (RR). In the prototypical two-component pathway, the sensor HK phosphorylates its own conserved His residue in response to a signal(s) in the environment. Subsequently, the phosphoryl group of HK is transferred onto a specific Asp residue on the RR. The activated RR can then effect changes in cellular physiology, often by regulating gene expression. Two-component pathways thus often enable cells to sense and respond to stimuli by inducing changes in transcription.

Interactions and regulation (reference wiring, genes placed by orthology)
Orthophosphate is linked to ATHSA_0571 [phoR]/ATHSA_1080 [phoR] (relation type not given).
Potassium cation activates ATHSA_1393 [kdpD].
The complex of ATHSA_0865 [cheA] + ATHSA_0421 [mcp] + ATHSA_0674 [cheW]/ATHSA_0864 [cheW] activates ATHSA_0863 [cheY] and ATHSA_0109 [cheB] by phosphorylation.
ATHSA_0109 [cheB] inhibits ATHSA_0421 [mcp] by demethylation.
ATHSA_1763 [cheR] activates ATHSA_0421 [mcp] by methylation.
ATHSA_0924 [flgM] inhibits ATHSA_0147 [fliA].

Genes
ATHSA_0571: alkaline phosphatase synthesis sensor protein PhoR [K07636; EC 2.7.13.3]
ATHSA_1080: alkaline phosphatase synthesis sensor protein PhoR [K07636; EC 2.7.13.3]
ATHSA_1010: phosphate-binding protein PstS [K02040]
ATHSA_1777: putative serine protease HtrA [K04771; EC 3.4.21.107]
ATHSA_1806: flagellin [K02406]
ATHSA_0147: RNA polymerase sigma factor FliA [K02405]
ATHSA_0431: flagellar motor rotation protein MotA [K02556]
ATHSA_1393: osmosensitive K+ channel histidine kinase KdpD [K07646; EC 2.7.13.3]
ATHSA_1390: potassium-transporting ATPase potassium-binding subunit [K01546]
ATHSA_1391: potassium-transporting ATPase ATP-binding subunit [K01547; EC 7.2.2.6]
ATHSA_1392: potassium-transporting ATPase KdpC subunit [K01548]
ATHSA_0001: chromosomal replication initiator protein DnaA [K02313]
ATHSA_1503: carbon storage regulator [K03563]
ATHSA_1513: glutamine synthetase [K01915; EC 6.3.1.2]
ATHSA_1964: glutamine synthetase [K01915; EC 6.3.1.2]
ATHSA_1778: butyrate--acetoacetate CoA-transferase subunit [K01034; EC 2.8.3.8, 2.8.3.9]
ATHSA_1779: butyrate--acetoacetate CoA-transferase subunit [K01035; EC 2.8.3.8, 2.8.3.9]
ATHSA_1015: acetyl-CoA acetyltransferase [K00626; EC 2.3.1.9]
ATHSA_0748: RNA polymerase sigma-54 factor [K03092]
ATHSA_1763: chemotaxis protein methyltransferase [K00575; EC 2.1.1.80]
ATHSA_0421: methyl-accepting chemotaxis protein 4 [K03406]
ATHSA_0674: chemotaxis protein CheW [K03408]
ATHSA_0864: chemotaxis protein CheW [K03408]
ATHSA_0865: chemotaxis protein CheA [K03407; EC 2.7.13.3]
ATHSA_0863: chemotaxis protein CheY [K03413]
ATHSA_0109: chemotaxis response regulator protein-glutamate methylesterase [K03412; EC 3.1.1.61, 3.5.1.44]
ATHSA_1027: CRP-like cAMP-activated global transcriptional regulator [K10914]
ATHSA_0059: cytochrome bd-I ubiquinol oxidase subunit 1 [K00425; EC 7.1.1.7]
ATHSA_0060: cytochrome bd-II ubiquinol oxidase subunit 2 [K00426; EC 7.1.1.7]
ATHSA_0924: hypothetical protein [K02398]
ATHSA_0336: sensor protein ZraS
ATHSA_0481: hypothetical protein
ATHSA_1083: methyl-accepting chemotaxis protein 4
